# anxa1a
Organism: Danio rerio

Receptors in cell-cell communication lists:
FPR2_LXA4: listed by CellChatDB; ANXA1 signalling; cell-cell contact; PMID 22610094
fpr1: listed by ConnectomeDB2025; inferred from the human pair; PMID 10882119
si:ch211-137j23.9: listed by ConnectomeDB2025; inferred from the human pair; PMID 12368905, 12560218, 16278303, 15187149